Sphingolipid metabolism in Mycolicibacterium canariasense
Subsystem of 228230.4 (emmamglass/ProbioticsAndWomensHealth), a genome-scale metabolic model of Mycolicibacterium canariasense. It holds 6 reactions and 16 genes.
The model file names no subsystems; reactions are grouped by the subsystem or pathway that their identifiers have in BiGG, VMH, KEGG or MetaCyc, so a group may be only a fragment of its pathway.
Identifiers like psim:KR76_09705 are KEGG genes, often of other species, which seem to stand in for this genome's matching genes.

reaction | equation | compartment | EC | gene rule | PMID
rxn31436_c: Sphinganine Nadp 3 Oxidoreductase | Sphinganine + NADP <=> 3-Dehydrosphinganine + NADPH + H+ | cytosol | 1.1.1.102 | psim:KR76_09705 or lmoi:VV02_10660 | -
rxn33707_c: Digalactosylceramide galactohydrolase | Digalactosylceramide + H2O <=> beta D-Galactose + Cerebroside | cytosol | 3.2.1.22 | mdx:BTO20_08985 or mgo:AFA91_09570 | -
rxn06798_c: Sulfatide sulfohydrolase | Sulfatide + H2O <=> Sulfate + H+ + Cerebroside | cytosol | 3.1.6.1, 3.1.6.8 | gba:J421_2225 or phh:AFB00_28850 or vir:X953_15095 or fmr:Fuma_02751 or gim:F1728_15760 or spib:G8759_32940 | -
rxn15402_c: R06099 | LacCer + H2O <=> alpha-D-Galactose + Glucocerebroside | cytosol | 3.2.1.23 | kpnk:BN49_2708 or vbh:CMV30_05015 or myn:MyAD_22655 or tit:Thit_0052 | -
rxn15218_c: D-Glucosyl-N-acylsphingosine glucohydrolase | Glucocerebroside + H2O <=> Ceramide + ALPHA-D-GLUCOSE | cytosol | 3.2.1.45 | mprt:ET475_04970 | -
rxn15216_c: N-Acylsphingosine amidohydrolase | H2O + Ceramide <=> Sphingoid + Fatty acid | cytosol | 3.5.1.23 | nfr:ERS450000_03561 | -